A KEGG organism pathway
Organism: Streptomyces violascens (Prokaryotes > Bacteria > Actinomycetota > Streptomyces)
The steps and any description are KEGG's general ones. This genome's genes are matched to them by orthology.

## Reaction sequence 1
1. L-Aspartate => Iminoaspartate. L-Aspartate + Oxygen <=> Iminoaspartate + Hydrogen peroxide (R00481, EC 1.4.3.16). Catalysed by L-aspartate oxidase: HWN34_17695. Alternatively: L-Aspartate + NAD+ <=> Iminoaspartate + NADH + H+ (R07410, EC 1.4.1.21). Catalysed by aspartate dehydrogenase: HWN34_02700. Alternatively: L-Aspartate + NADP+ <=> Iminoaspartate + NADPH + H+ (R07407, EC 1.4.1.21). Catalysed by aspartate dehydrogenase: HWN34_02700.
2. Iminoaspartate => Quinolinate. Quinolinate + 2 H2O + Orthophosphate <=> Iminoaspartate + Glycerone phosphate (R04292, EC 2.5.1.72). Catalysed by quinolinate synthase: nadA (HWN34_23830).
3. Quinolinate => Nicotinate D-ribonucleotide. Nicotinate D-ribonucleotide + Diphosphate + CO2 <=> Quinolinate + 5-Phospho-alpha-D-ribose 1-diphosphate (R03348, EC 2.4.2.19). Catalysed by nicotinate-nucleotide pyrophosphorylase (carboxylating): HWN34_17700.
4. Nicotinate D-ribonucleotide <=> Deamino-NAD+. ATP + Nicotinate D-ribonucleotide <=> Diphosphate + Deamino-NAD+ (R03005, EC 2.7.7.18). Catalysed by nicotinate-nucleotide adenylyltransferase: HWN34_22000.
5. Deamino-NAD+ => NAD+. ATP + Deamino-NAD+ + L-Glutamine + H2O <=> AMP + Diphosphate + NAD+ + L-Glutamate (R00257, EC 6.3.5.1). Catalysed by NAD+ synthase (glutamine-hydrolysing): HWN34_23380.

## Further reactions
* Maleic acid <=> Fumarate (R01087, EC 5.2.1.1). Catalysed by maleate isomerase: HWN34_09325.
* Succinate semialdehyde => Succinate. Succinate semialdehyde + NAD+ + H2O <=> Succinate + NADH + H+ (R00713, EC 1.2.1.16). Catalysed by succinate-semialdehyde dehydrogenase / glutarate-semialdehyde dehydrogenase: HWN34_02480, HWN34_08110, HWN34_19340, HWN34_23565.
* Succinate semialdehyde => Succinate. Succinate semialdehyde + NADP+ + H2O <=> Succinate + NADPH + H+ (R00714, EC 1.2.1.16, 1.2.1.79). Catalysed by succinate-semialdehyde dehydrogenase / glutarate-semialdehyde dehydrogenase: HWN34_02480, HWN34_08110, HWN34_19340, HWN34_23565.
* Nicotinate D-ribonucleotide <=> Nicotinate. Nicotinate D-ribonucleotide + Diphosphate + ADP + Orthophosphate <=> Nicotinate + 5-Phospho-alpha-D-ribose 1-diphosphate + ATP + H2O + H+ (R01724, EC 6.3.4.21). Catalysed by nicotinate phosphoribosyltransferase: HWN34_09650.
* Nicotinate D-ribonucleotide => Nicotinate D-ribonucleoside. Nicotinate D-ribonucleotide + H2O <=> Nicotinate D-ribonucleoside + Orthophosphate (R03346, EC 3.1.3.5). Catalysed by 5'-nucleotidase: HWN34_16925; 5'-nucleotidase: HWN34_09435.
* Nicotinate D-ribonucleoside <=> Nicotinate. Nicotinate D-ribonucleoside + Orthophosphate <=> Nicotinate + alpha-D-Ribose 1-phosphate + H+ (R02295, EC 2.4.2.1). Catalysed by purine-nucleoside phosphorylase: HWN34_20280.
* Deamino-NAD+ => Nicotinate D-ribonucleotide. Deamino-NAD+ + H2O <=> AMP + Nicotinate D-ribonucleotide (R03004, EC 3.6.1.22). Catalysed by NAD+ diphosphatase: nudC (HWN34_08770).
* Nicotinamide => Nicotinate. Nicotinamide + H2O <=> Nicotinate + Ammonia (R01268, EC 3.5.1.19). Catalysed by nicotinamidase/pyrazinamidase: HWN34_09655.
* NAD+ => Nicotinamide D-ribonucleotide. NAD+ + H2O <=> AMP + Nicotinamide D-ribonucleotide (R00103, EC 3.6.1.22). Catalysed by NAD+ diphosphatase: nudC.
* Nicotinamide D-ribonucleotide <=> NAD+. ATP + Nicotinamide D-ribonucleotide <=> Diphosphate + NAD+ (R00137, EC 2.7.7.18). Catalysed by nicotinate-nucleotide adenylyltransferase: HWN34_22000.
* NAD+ => NADP+. ATP + NAD+ <=> ADP + NADP+ (R00104, EC 2.7.1.23). Catalysed by NAD+ kinase: HWN34_25445.
* NAD+ => Nicotinamide. NAD+ + Histone N6-acetyl-L-lysine + H2O <=> Nicotinamide + Histone-L-lysine + O-Acetyl-ADP-ribose + H+ (R10633, EC 2.3.1.286). Catalysed by NAD-dependent protein deacetylase/lipoamidase: HWN34_03230.
* NAD+ => Nicotinamide. NAD+ + Protein N6-acetyl-L-lysine + H2O <=> Nicotinamide + Protein lysine + O-Acetyl-ADP-ribose + H+ (R10634, EC 2.3.1.286). Catalysed by NAD-dependent protein deacetylase/lipoamidase: HWN34_03230.
* Nicotinamide D-ribonucleotide => Nicotinate D-ribonucleotide. Nicotinamide D-ribonucleotide + H2O <=> Nicotinate D-ribonucleotide + Ammonia (R02322, EC 3.5.1.42). Catalysed by nicotinamide-nucleotide amidase: HWN34_06225.
* Nicotinamide D-ribonucleotide => Nicotinamide-beta-riboside. Nicotinamide D-ribonucleotide + H2O <=> Nicotinamide-beta-riboside + Orthophosphate (R02323, EC 3.1.3.5). Catalysed by 5'-nucleotidase: HWN34_16925; 5'-nucleotidase: HWN34_09435.
* Nicotinamide-beta-riboside <=> Nicotinamide. Nicotinamide-beta-riboside + Orthophosphate <=> Nicotinamide + alpha-D-Ribose 1-phosphate (R02294, EC 2.4.2.1). Catalysed by purine-nucleoside phosphorylase: HWN34_20280.

## Compounds on the reference map, across all species
NAD+; NADP+; Pyruvate; Succinate; L-Aspartate; Glycerone phosphate; Fumarate; Nicotinamide; Propanoate; Succinate semialdehyde; Nicotinate; 4-Aminobutanoate; Nicotinamide D-ribonucleotide; Nicotine; Deamino-NAD+; 2,3-Dimethylmaleate; 6-Hydroxynicotinate; (S)-6-Hydroxynicotine; 2,5-Dihydroxypyridine; Nicotinate D-ribonucleotide; 6-Hydroxypseudooxynicotine; Maleic acid; Maleamate; Methylitaconate; 1-Methylnicotinamide; 2-Methyleneglutarate; (R)-6-Hydroxynicotine; 2,6-Dihydroxypyridine; Nicotinamide-beta-riboside; 2,3,6-Trihydroxypyridine; (2R,3S)-2,3-Dimethylmalate; Quinolinate; 6-Oxo-1,4,5,6-tetrahydronicotinate; Nicotinurate; Iminoaspartate; Nicotinate D-ribonucleoside; N1-Methyl-2-pyridone-5-carboxamide; N1-Methyl-4-pyridone-5-carboxamide; 1-Methylpyrrolinium; 2,6-Dihydroxynicotinate; 2,6-Dihydroxypseudooxynicotine; 4-Methylaminobutyrate; 2,6-Dihydroxy-N-methylmyosmine; Blue pigment; 2-Formylglutarate; (R)-Nicotine; (S)-2-(Hydroxymethyl)glutarate; N-Formylmaleamic acid; 4-Oxo-1-(3-pyridyl)-1-butanone; 3-Succinoylpyridine; 6-Hydroxy-3-succinoylpyridine; Pseudooxynicotine; 3,3'-Bipyridine-2,2',5,5',6,6'-hexol; 5-(N-Methyl-4,5-dihydro-1H-pyrrol-2-yl)pyridin-2-ol; N-Methylmyosmine

The pathway described above: Nicotinate and nicotinamide metabolism - Streptomyces violascens
KEGG pathway svio00760
Class: Metabolism > Metabolism of cofactors and vitamins

## Modules complete in this genome
* NAD biosynthesis, aspartate => quinolinate => NAD (M00115)

## Related pathways
* Citrate cycle (TCA cycle); Alanine, aspartate and glutamate metabolism; Tryptophan metabolism; Pyruvate metabolism; C5-Branched dibasic acid metabolism
